# Cell cycle > mitosis and meiosis > metaphase to anaphase transition > Anaphase-Promoting Complex/Cyclosome (APC/C)-dependent ubiquitination > APC/C E2 ubiquitin conjugating protein

Organism: Ostreococcus lucimarinus
Source: MapMan bin assignment (Mercator4 X4, Ensembl Plants 39)

Genes assigned to this bin (1):
- OSTLU_7340 (hypothetical protein)

Identifier: 13.3.4.1.2
Parent bin: Cell cycle > mitosis and meiosis > metaphase to anaphase transition > Anaphase-Promoting Complex/Cyclosome (APC/C)-dependent ubiquitination
